NAD metabolism in Prevotella melaninogenica D18
Subsystem of AGORA2 Prevotella melaninogenica D18, a genome-scale metabolic model of Prevotella melaninogenica D18, version 2.01. It holds 19 reactions and 24 genes.
Reactions are grouped by the subsystem they have in other AGORA2 strains.

1. L-aspartate oxidase (ASPO1), EC 1.4.3.16
   L-aspartate + H2O + O2 => Hydrogen peroxide + Ammonium + Oxaloacetate  (cytoplasm)
   Genes: HMPREF0660_RS03810 or WP_004359595.1

2. L-aspartate oxidase (ASPO5), EC 1.4.3.16
   L-aspartate + Fumarate => H+ + Iminoaspartate + Succinate  (cytoplasm)

3. quinolinate synthase (QULNS), EC 4.1.99.-
   Dihydroxyacetone phosphate + Iminoaspartate => 2 H2O + phosphate + quinolinate(2-)  (cytoplasm)
   Genes: 575612.3.784.peg

4. Nicotinate-Nucleotide Diphosphorylase (Carboxylating) (NNDPR), EC 2.4.2.19
   2 H+ + 5-Phospho-alpha-D-ribose 1-diphosphate + quinolinate(2-) => CO2 + Nicotinate D-ribonucleotide + Diphosphate  (cytoplasm)
   Genes: 575612.3.783.peg

5. Nicotinate-Nucleotide Adenylyltransferase (NNATr), EC 2.7.7.1, 2.7.7.18
   ATP + H+ + Nicotinate D-ribonucleotide => Deamino-NAD+ + Diphosphate  (cytoplasm)
   Genes: 575612.3.14.peg

6. NAD synthase (nh3) (NADS1), EC 6.3.1.5, 6.3.5.1
   ATP + Deamino-NAD+ + Ammonium => AMP + H+ + NAD+ + Diphosphate  (cytoplasm)
   Genes: 575612.3.664.peg

7. NAD Synthase (Glutamine-Hydrolysing) (NADS2), EC 6.3.5.1
   ATP + Deamino-NAD+ + L-glutamine + H2O => AMP + L-glutamate + H+ + NAD+ + Diphosphate  (cytoplasm)
   Genes: HMPREF0660_RS03195 or WP_036885697.1

8. Nicotinate-nucleotide dimethylbenzimidazole phosphoribosyltransferase (NNDMBRT), EC 2.4.2.21
   5,6-Dimethylbenzimidazole + Nicotinate D-ribonucleotide => N1-(5-Phospho-alpha-D-ribosyl)-5,6-dimethylbenzimidazole + H+ + Nicotinate  (cytoplasm)

9. NAPRTase (NAPRT), EC 2.4.2.11
   H+ + Nicotinate + 5-Phospho-alpha-D-ribose 1-diphosphate => Nicotinate D-ribonucleotide + Diphosphate  (cytoplasm)
   Genes: HMPREF0660_RS10320 or WP_036886743.1

10. Nicotinate D-Ribonucleotide Phosphohydrolase (NT5C), EC 3.1.3.-, 3.1.3.5
   H2O + Nicotinate D-ribonucleotide => Nicotinate D-ribonucleoside + phosphate  (cytoplasm)
   Genes: HMPREF0660_RS09045 or HMPREF0660_RS07160 or HMPREF0660_RS07155

11. Nicotinate D-Ribonucleoside Kinase (NICRNS), EC 2.7.1.173
   ATP + Nicotinate D-ribonucleoside => ADP + H+ + Nicotinate D-ribonucleotide  (cytoplasm)

12. nucleotide phosphatase (NP1_r), EC 2.4.2.1
   H+ + Nicotinate + alpha-D-Ribose 1-phosphate <=> Nicotinate D-ribonucleoside + phosphate  (cytoplasm)
   Genes: HMPREF0660_RS05165 or HMPREF0660_RS10115 or WP_004361080.1

13. L-aspartate oxidase (ASPO6), EC 1.4.3.16
   L-aspartate + O2 => Hydrogen peroxide + H+ + Iminoaspartate  (cytoplasm)
   Genes: 575612.3.785.peg

14. NAD Kinase (NADK), EC 2.7.1.23
   ATP + NAD+ => ADP + H+ + NADP+  (cytoplasm)
   Genes: WP_004358759.1 or HMPREF0660_RS00600

15. NAD kinase (dTTP) (NADK2), EC 2.7.1.23
   dTTP + NAD+ => dTDP + H+ + NADP+  (cytoplasm)
   Genes: HMPREF0660_RS00600 or WP_004358759.1

16. nicotinamide-nucleotide adenylyltransferase (NMNAT), EC 2.7.7.1, 2.7.7.18
   ATP + H+ + NMN => NAD+ + Diphosphate  (cytoplasm)
   Genes: WP_004359934.1 or WP_004360963.1 or HMPREF0660_RS00080

17. NMN phosphatase (NMNPH), EC 3.1.3.2
   ADP + H+ + NMN => ATP + N-Ribosylnicotinamide  (cytoplasm)
   Genes: HMPREF0660_RS02645

18. Purine-Nucleoside Phosphorylase (PNP), EC 2.4.2.-, 2.4.2.1
   phosphate + N-Ribosylnicotinamide <=> H+ + Nicotinamide + alpha-D-Ribose 1-phosphate  (cytoplasm)
   Genes: HMPREF0660_RS10115 or HMPREF0660_RS05165 or WP_004361080.1

19. nicotinamidase (NNAM), EC 3.5.1.19
   H2O + Nicotinamide => Nicotinate + Ammonium  (cytoplasm)
   Genes: HMPREF0660_RS06005

Genes: HMPREF0660_RS03810, WP_004359595.1, 575612.3.785.peg, WP_004358759.1, HMPREF0660_RS00600, 575612.3.664.peg, HMPREF0660_RS03195, WP_036885697.1, HMPREF0660_RS10320, WP_036886743.1, WP_004359934.1, WP_004360963.1, HMPREF0660_RS00080, HMPREF0660_RS02645, HMPREF0660_RS06005, 575612.3.14.peg, 575612.3.783.peg, HMPREF0660_RS05165, HMPREF0660_RS10115, WP_004361080.1, HMPREF0660_RS09045, HMPREF0660_RS07160, HMPREF0660_RS07155, 575612.3.784.peg